# Photosynthesis > photophosphorylation > chlororespiration > NADH dehydrogenase-like (NDH) complex > assembly and maintenance > assembly factor (CRR9)

Organism: Miscanthus sinensis
Source: MapMan bin assignment (PLAZA 5.0)

Genes assigned to this bin (2):
- Misin12G240500
- Misin11G227100

Identifier: 1.1.8.1.6.10
Parent bin: Photosynthesis > photophosphorylation > chlororespiration > NADH dehydrogenase-like (NDH) complex > assembly and maintenance
